Heme biosynthesis in Desulfosarcina alkanivorans PL12

Genome GCF_009688945.1 (Thermodesulfobacteriota); 11 of 14 orthologous groups present.

- GlnS, Glutamyl-tRNA synthetase (COG0008; EC 6.1.1.17): DSCA_RS14950 (WP_155317185.1, 469 aa), DSCA_RS19840 (WP_155318078.1, 565 aa)
- HemA, Glutamyl-tRNA reductase (COG0373; EC 1.2.1.70): DSCA_RS19265 (WP_155317972.1, 424 aa)
- HemL, Glutamate-1-semialdehyde aminotransferase (COG0001; EC 5.4.3.8): DSCA_RS00065 (WP_155314508.1, 427 aa), DSCA_RS02180 (WP_155314871.1, 464 aa)
- HemB, Delta-aminolevulinic acid dehydratase (porphobilinogen synthase) (COG0113; EC 4.2.1.24): DSCA_RS31530 (WP_155320194.1, 324 aa)
- HemC, Porphobilinogen deaminase (COG0181; EC 2.5.1.61): DSCA_RS30150 (WP_231716321.1, 327 aa)
- HemD, Uroporphyrinogen-III synthase (COG1587; EC 4.2.1.75): DSCA_RS30145 (WP_155319945.1, 509 aa)
- HemE, Uroporphyrinogen-III decarboxylase (COG0407; EC 4.1.1.37): DSCA_RS23925 (WP_155318843.1, 331 aa), DSCA_RS24805 (WP_155319002.1, 417 aa)
- HemN, Coproporphyrinogen III oxidase, SAM-dependent (COG0635; EC 1.3.98.3): DSCA_RS26100 (WP_155319239.1, 428 aa), DSCA_RS30765 (WP_155320059.1, 403 aa)
- FldA, Protoporphyrinogen IX dehydrogenase (menaquionone) (COG0716; EC 1.3.5.3): DSCA_RS16130 (WP_155317399.1, 274 aa), DSCA_RS19415 (WP_155318000.1, 75 aa), DSCA_RS20035 (WP_155318114.1, 160 aa), DSCA_RS32750 (WP_231716287.1, 55 aa)
- HemY, Protoporphyrinogen IX oxidase (COG1232; EC 1.3.3.4): DSCA_RS03250 (WP_155315062.1, 428 aa)
- CysG2, Siroheme synthase (precorrin-2 oxidase/ferrochelatase domain) (COG1648; EC 1.3.1.76): DSCA_RS19255 (WP_155317970.1, 225 aa)
Not found in this genome: HemF (COG0408), HemJ (COG1981), HemH (COG0276)
